Organism: Paenibacillus donghaensis. Proteins placed by automatic annotation (unreviewed entries).

Member: pyridoxal 5'-phosphate synthase (glutamine hydrolyzing) (EC 4.3.3.6). Genes: pdxS (B9T62_32530, A0A2Z2KE87)
  aldehydo-D-ribose 5-phosphate + D-glyceraldehyde 3-phosphate + L-glutamine = pyridoxal 5'-phosphate + L-glutamate + phosphate + 3 H2O + H(+) [RHEA:31507]
Member: pyridoxal 5'-phosphate synthase (glutamine hydrolyzing) (EC 4.3.3.6); glutaminase (EC 3.5.1.2). Genes: pdxT (B9T62_32535, A0A2Z2KGT0)
  aldehydo-D-ribose 5-phosphate + D-glyceraldehyde 3-phosphate + L-glutamine = pyridoxal 5'-phosphate + L-glutamate + phosphate + 3 H2O + H(+) [RHEA:31507]
  L-glutamine + H2O = L-glutamate + NH4(+) [RHEA:15889]

Pathway: pyridoxal 5'-phosphate biosynthesis (cofactor biosynthesis) in Paenibacillus donghaensis.
